Organism: Setaria viridis
Source: MapMan bin assignment (PLAZA 5.0)

Genes assigned to this bin (1):
- LOC117848320 (probable DNA helicase MCM8)

MapMan bin: Cell cycle organisation > DNA replication > initiation > MCM8-9 auxiliary complex > component MCM8
Identifier: 13.2.2.2.1
Parent bin: Cell cycle organisation > DNA replication > initiation > MCM8-9 auxiliary complex
